A KEGG organism pathway
Organism: Sinomonas puerhi (Prokaryotes > Bacteria > Actinomycetota > Sinomonas)
The steps and any description are KEGG's general ones. This genome's genes are matched to them by orthology.

[Genes]
* mfd (AB5L97_06655): (GenBank) transcription-repair coupling factor [K03723; EC 5.6.2.4]
* uvrA (AB5L97_09065): (GenBank) excinuclease ABC subunit UvrA [K03701]
* uvrB (AB5L97_09020): (GenBank) excinuclease ABC subunit UvrB [K03702]
* uvrC (AB5L97_09080): (GenBank) excinuclease ABC subunit UvrC [K03703]
* pcrA (AB5L97_04590): (GenBank) DNA helicase PcrA [K03657; EC 5.6.2.4]
* AB5L97_12460: ATP-dependent DNA helicase UvrD2 [K03657; EC 5.6.2.4]
* AB5L97_12475: ATP-dependent helicase [K03657; EC 5.6.2.4]
* polA (AB5L97_08970): (GenBank) DNA polymerase I [K02335; EC 2.7.7.7]
* ligA (AB5L97_06815): (GenBank) NAD-dependent DNA ligase LigA [K01972; EC 6.5.1.2]
* AB5L97_04430: DNA repair helicase XPB [K10843; EC 5.6.2.4]

Name of this pathway: Nucleotide excision repair - Sinomonas puerhi
KEGG pathway spue03420
Class: Genetic Information Processing > Replication and repair
